Organism: Oryza sativa Kitaake
Source: MapMan bin assignment (PLAZA 5.0)

Genes assigned to this bin (2):
- OsKitaake05g009100
- OsKitaake12g183700

MapMan bin: Protein translocation > mitochondrion > inner mitochondrion membrane TIM22 insertion system > component Tim9
Identifier: 23.2.4.3
Parent bin: Protein translocation > mitochondrion > inner mitochondrion membrane TIM22 insertion system
